Selenocysteinyl-tRNA(Sec) biosynthesis in Pyrodictium delaneyi

Class: Aminoacyl-tRNA biosynthesis. Proteins placed by automatic annotation (unreviewed entries).

Sub-pathway: L-seryl-tRNA(Sec) from L-serine and tRNA(Sec)
Step 1 of 1: serine--tRNA ligase (EC 6.1.1.11). Genes: serS (Pdsh_00255, A0A0P0N3A2)
  tRNA(Sec) + L-serine + ATP = L-seryl-tRNA(Sec) + AMP + diphosphate + H(+) [RHEA:42580]
  tRNA(Ser) + L-serine + ATP = L-seryl-tRNA(Ser) + AMP + diphosphate + H(+) [RHEA:12292]
